ABC transporters - Entomomonas asaccharolytica
KEGG pathway eaz02010
Organism: Entomomonas asaccharolytica (Prokaryotes > Bacteria > other Gammaproteobacteria > Entomomonas)
Genes are placed on KEGG's reference pathway by orthology. The organism may not use every step.
Class: Environmental Information Processing > Membrane transport

The ATP-binding cassette (ABC) transporters form one of the largest known protein families, and are widespread in bacteria, archaea, and eukaryotes. They couple ATP hydrolysis to active transport of a wide variety of substrates such as ions, sugars, lipids, sterols, peptides, proteins, and drugs. The structure of a prokaryotic ABC transporter usually consists of three components; typically two integral membrane proteins each having six transmembrane segments, two peripheral proteins that bind and hydrolyze ATP, and a periplasmic (or lipoprotein) substrate-binding protein. Many of the genes for the three components form operons as in fact observed in many bacterial and archaeal genomes. On the other hand, in a typical eukaryotic ABC transporter, the membrane spanning protein and the ATP-binding protein are fused, forming a multi-domain protein with the membrane-spanning domain (MSD) and the nucleotide-binding domain (NBD).

## Interactions and regulation (reference wiring, genes placed by orthology)
  Key: -> activation, -| inhibition, => induced expression, =| repressed expression, --- binding, -+- dissociation, ..> indirect effect, -/- lost interaction, ... state change.
  Sulfate/Thiosulfate is linked to the complex of JHT90_02990 [cysA] + cysW + cysT + JHT90_14410 [cysP] (relation type not given)
  Orthophosphate is linked to the complex of pstB + pstA + pstC + pstS (relation type not given)
  Alkanesulfonate is linked to the complex of ssuB + ssuC + JHT90_07245 [ssuA] (relation type not given)
  L-Glutamate/L-Aspartate is linked to the complex of JHT90_02700 [gltL] + JHT90_02710 [gltJ] + JHT90_02705 [gltK] + JHT90_02715 [gltI] (relation type not given)
  Fe3+ is linked to the complex of JHT90_00810 [afuC] + JHT90_00815 [afuB] + JHT90_00805 [afuA] (relation type not given)
  Molybdate is linked to the complex of JHT90_05845 [modC] + modB + modA (relation type not given)
  Putrescine is linked to the complex of JHT90_12080 [potI] + potA + JHT90_12065 [potF] + JHT90_12075 [potH] (relation type not given)
  Betaine/Choline/L-Proline is linked to the complex of JHT90_10645 [proV] + JHT90_10650 [proW] + choX (relation type not given)
  L-Valine/L-Leucine/L-Isoleucine is linked to the complex of JHT90_12105 [livF] + livG + livM + livH + JHT90_12125 [livK] (relation type not given)
  D-Methionine is linked to the complex of JHT90_15065 [metN] + JHT90_15070 [metI] + JHT90_15075 [metQ] (relation type not given)
  Phospholipid is linked to the complex of JHT90_04665 [mlaF] + mlaE + JHT90_04680 [mlaC] + mlaD + JHT90_04685 [mlaB] (relation type not given)

## Genes
  JHT90_14410: sulfate ABC transporter substrate-binding protein [K02048]
  JHT90_02975: sulfate ABC transporter substrate-binding protein [K23163]
  cysT (JHT90_02980): sulfate ABC transporter permease subunit CysT [K02046]
  cysW (JHT90_02985): sulfate ABC transporter permease subunit CysW [K02047]
  JHT90_02990: sulfate ABC transporter ATP-binding protein [K02045; EC 7.3.2.3]
  JHT90_07245: sulfonate ABC transporter substrate-binding protein [K15553]
  ssuC (JHT90_07240): aliphatic sulfonate ABC transporter permease SsuC [K15554]
  ssuB (JHT90_07235): aliphatic sulfonates ABC transporter ATP-binding protein [K15555; EC 7.6.2.14]
  modA (JHT90_05855): molybdate ABC transporter substrate-binding protein [K02020]
  modB (JHT90_05850): molybdate ABC transporter permease subunit [K02018]
  JHT90_05845: ATP-binding cassette domain-containing protein [K02017; EC 7.3.2.5]
  JHT90_00805: putative 2-aminoethylphosphonate ABC transporter substrate-binding protein [K02012]
  JHT90_00815: putative 2-aminoethylphosphonate ABC transporter permease subunit [K02011]
  JHT90_00810: putative 2-aminoethylphosphonate ABC transporter ATP-binding protein [K02010; EC 7.2.2.7]
  JHT90_12065: polyamine ABC transporter substrate-binding protein [K11073]
  JHT90_12080: ABC transporter permease subunit [K11074]
  JHT90_12075: ABC transporter permease subunit [K11075]
  potA (JHT90_12070): polyamine ABC transporter ATP-binding protein [K11076; EC 7.6.2.16]
  choX (JHT90_14930): choline ABC transporter substrate-binding protein [K02002]
  JHT90_10650: proline/glycine betaine ABC transporter permease [K02001]
  JHT90_10645: glycine betaine/L-proline ABC transporter ATP-binding protein [K02000; EC 7.6.2.9]
  JHT90_04680: ABC transporter substrate-binding protein [K07323]
  mlaD (JHT90_04675): outer membrane lipid asymmetry maintenance protein MlaD [K02067]
  mlaE (JHT90_04670): lipid asymmetry maintenance ABC transporter permease subunit MlaE [K02066]
  JHT90_04685: STAS domain-containing protein [K07122]
  JHT90_04665: ATP-binding cassette domain-containing protein [K02065]
  pstS (JHT90_08275): phosphate ABC transporter substrate-binding protein PstS [K02040]
  pstC (JHT90_08270): phosphate ABC transporter permease PstC [K02037]
  pstA (JHT90_08265): phosphate ABC transporter permease PstA [K02038]
  pstB (JHT90_08260): phosphate ABC transporter ATP-binding protein PstB [K02036; EC 7.3.2.1]
  JHT90_02715: glutamate/aspartate ABC transporter substrate-binding protein [K10001]
  JHT90_02705: ABC transporter permease subunit [K10002]
  JHT90_02710: amino acid ABC transporter permease [K10003]
  JHT90_02700: amino acid ABC transporter ATP-binding protein [K10004; EC 7.4.2.1]
  JHT90_12125: high-affinity branched-chain amino acid ABC transporter substrate-binding protein [K01999]
  livH (JHT90_12120): high-affinity branched-chain amino acid ABC transporter permease LivH [K01997]
  livM (JHT90_12115): high-affinity branched-chain amino acid ABC transporter permease LivM [K01998]
  livG (JHT90_12110): high-affinity branched-chain amino acid ABC transporter ATP-binding protein LivG [K01995]
  JHT90_12105: ATP-binding cassette domain-containing protein [K01996]
  JHT90_15075: hypothetical protein [K02073]
  JHT90_15070: ABC transporter permease [K02072]
  JHT90_15065: methionine ABC transporter ATP-binding protein [K02071]
  JHT90_14630: ABC transporter substrate-binding protein [K13893]
